Organism: Cicer arietinum

Inferred computationally, by protein orthology, from the curated rice pathway; names of forms and residue numbers follow that pathway's proteins.

Steps (the source gives no order; links and order are inferred where one step's product is used by another):

(1) expression of MYB15 homolog
Outputs: Homologues of MYB15 homolog
Takes place in: nucleoplasm
Where:
  Homologues of MYB15 homolog = any of Ca_09200, Ca_22597, Ca_19041, Ca_19630
Next: step 2

(2) expression of CBF1 homolog
Outputs: CBF1 homolog
Takes place in: nucleoplasm
Negative regulators: Homologues of MYB15 homolog
Where:
  CBF1 homolog = any of Homologues of CBF1 homolog, Homologues of DREB1G
  Homologues of CBF1 homolog = any of CBF1 homolog (Ca_01908), CBF1 homolog (Ca_28185), CBF1 homolog (Ca_05941), CBF1 homolog (Ca_17883)
  Homologues of DREB1G = any of DREB1G (Ca_20127), DREB1G (Ca_04504), DREB1G (Ca_08733)
Next: step 4

(3) expression of LOS2 homolog
Outputs: Homologues of LOS2 homolog
Takes place in: nucleoplasm
Where:
  Homologues of LOS2 homolog = any of LOS2 homolog (Ca_25827), LOS2 homolog (Ca_00761), LOS2 homolog (Ca_23477)
Next: step 4

(4) expression of ZAT10 homolog
Outputs: Homologues of ZAT10 homolog
Takes place in: nucleoplasm
Negative regulators: CBF1 homolog | Homologues of LOS2 homolog
Where:
  Homologues of ZAT10 homolog = any of Ca_18364, Ca_01586, Ca_05641

(5) expression of HVA1 homolog
Outputs: Homologues of HVA1 homolog
Takes place in: vacuolar lumen
Where:
  Homologues of HVA1 homolog = any of HVA1 homolog (Ca_13450), HVA1 homolog (Ca_13451)

(6) expression of FR6
Outputs: Homologues of FR6
Takes place in: nucleoplasm
Where:
  Homologues of FR6 = any of Ca_00287, Ca_06297

Participating genes (21): Ca_00287, Ca_00761, Ca_01586, Ca_01908, Ca_04504, Ca_05641, Ca_05941, Ca_06297, Ca_08733, Ca_09200, Ca_13450, Ca_13451, Ca_17883, Ca_18364, Ca_19041, Ca_19630, Ca_20127, Ca_22597, Ca_23477, Ca_25827, Ca_28185

Name of the pathway: Response to cold temperature
Plant Reactome R-CAR-8879007; GO: response to cold (GO:0009409)

Parent pathway: Responses to stimuli: abiotic stimuli and stresses